MapMan bin: Cellular respiration > oxidative phosphorylation > NADH dehydrogenase complex > module Q (electron output) > component NQO5
Species: Davidia involucrata
Database: MapMan bin assignment (PLAZA 5.0)
Identifier: 2.4.1.2.2
Parent bin: Cellular respiration > oxidative phosphorylation > NADH dehydrogenase complex > module Q (electron output)

Genes assigned to this bin (1):
- Dinv06677
